UDP-N-acetyl-alpha-D-glucosamine biosynthesis in Rhodotorula graminis WP1

Class: Nucleotide-sugar biosynthesis. Proteins placed by automatic annotation (unreviewed entries).

Sub-pathway: N-acetyl-alpha-D-glucosamine 1-phosphate from alpha-D-glucosamine 6-phosphate (route I)
Step 1 of 2: glucosamine-phosphate N-acetyltransferase (EC 2.3.1.4). Genes: RHOBADRAFT_40704 (A0A194SCJ0)
  D-glucosamine 6-phosphate + acetyl-CoA = N-acetyl-D-glucosamine 6-phosphate + CoA + H(+) [RHEA:10292]
Step 2 of 2: phosphoacetylglucosamine mutase (EC 5.4.2.3). Genes: RHOBADRAFT_37761 (A0A0P9EJU6)
  N-acetyl-alpha-D-glucosamine 1-phosphate = N-acetyl-D-glucosamine 6-phosphate [RHEA:23804]

Sub-pathway: alpha-D-glucosamine 6-phosphate from D-fructose 6-phosphate
Step 1 of 1: glutamine--fructose-6-phosphate transaminase (isomerizing) (EC 2.6.1.16). Genes: RHOBADRAFT_31705 (A0A194S3L8)
  D-fructose 6-phosphate + L-glutamine = D-glucosamine 6-phosphate + L-glutamate [RHEA:13237]

Not placed at a step:
Other members. Genes: RHOBADRAFT_64336 (A0A194SCF9)
